Protein modification > dephosphorylation > serine/threonine protein phosphatase superfamily > PPM/PP2C Mn/Mg-dependent phosphatase families
Arabidopsis thaliana, MapMan bin assignment (Mercator4 X4, Ensembl Plants 39)

Identifier: 18.10.1.2
Parent bin: Protein modification > dephosphorylation > serine/threonine protein phosphatase superfamily
Child terms with annotated genes: Protein modification > dephosphorylation > serine/threonine protein phosphatase superfamily > PPM/PP2C Mn/Mg-dependent phosphatase families > clade A phosphatase (9); Protein modification > dephosphorylation > serine/threonine protein phosphatase superfamily > PPM/PP2C Mn/Mg-dependent phosphatase families > clade B phosphatase (1); Protein modification > dephosphorylation > serine/threonine protein phosphatase superfamily > PPM/PP2C Mn/Mg-dependent phosphatase families > clade C phosphatase (7); Protein modification > dephosphorylation > serine/threonine protein phosphatase superfamily > PPM/PP2C Mn/Mg-dependent phosphatase families > clade D phosphatase (9); Protein modification > dephosphorylation > serine/threonine protein phosphatase superfamily > PPM/PP2C Mn/Mg-dependent phosphatase families > clade E phosphatase (12); Protein modification > dephosphorylation > serine/threonine protein phosphatase superfamily > PPM/PP2C Mn/Mg-dependent phosphatase families > clade F phosphatase (7); Protein modification > dephosphorylation > serine/threonine protein phosphatase superfamily > PPM/PP2C Mn/Mg-dependent phosphatase families > clade G phosphatase (2); Protein modification > dephosphorylation > serine/threonine protein phosphatase superfamily > PPM/PP2C Mn/Mg-dependent phosphatase families > clade H phosphatase (2); Protein modification > dephosphorylation > serine/threonine protein phosphatase superfamily > PPM/PP2C Mn/Mg-dependent phosphatase families > clade I phosphatase (2); Protein modification > dephosphorylation > serine/threonine protein phosphatase superfamily > PPM/PP2C Mn/Mg-dependent phosphatase families > clade J phosphatase (2)

Protein modification > dephosphorylation > serine/threonine protein phosphatase superfamily > PPM/PP2C Mn/Mg-dependent phosphatase families > clade A phosphatase (9):
- AHG1 (Protein phosphatase 2C family protein)
- HAB1 (HYPERSENSITIVE TO ABA1)
- HAB2 (homology to ABI2)
- ABI2 (Protein phosphatase 2C family protein)
- HAI1 (PP2C protein (Clade A protein phosphatases type 2C))
- ABI1 (Protein phosphatase 2C family protein)
- PP2CA (protein phosphatase 2CA)
- HAI2 (highly ABA-induced PP2C protein 2)
- HAI3 (highly ABA-induced PP2C protein 3)

Protein modification > dephosphorylation > serine/threonine protein phosphatase superfamily > PPM/PP2C Mn/Mg-dependent phosphatase families > clade B phosphatase (1):
- AT1G67820 (Protein phosphatase 2C family protein)

Protein modification > dephosphorylation > serine/threonine protein phosphatase superfamily > PPM/PP2C Mn/Mg-dependent phosphatase families > clade C phosphatase (7):
AT3G16560, PLL1, PLL2, PLL3, PLL4, PLL5, POL

Protein modification > dephosphorylation > serine/threonine protein phosphatase superfamily > PPM/PP2C Mn/Mg-dependent phosphatase families > clade D phosphatase (9):
AT3G12620 AT3G17090 AT3G51370 AT3G55050 AT4G33920 AT4G38520 AT5G02760 AT5G06750 AT5G66080

Protein modification > dephosphorylation > serine/threonine protein phosphatase superfamily > PPM/PP2C Mn/Mg-dependent phosphatase families > clade E phosphatase (12):
AT1G03590, AT1G16220, AT1G79630, AT3G02750, AT3G05640, AT3G16800, AT4G32950, AT5G01700, AT5G26010, AT5G27930, PP2C52, PP2C74

Protein modification > dephosphorylation > serine/threonine protein phosphatase superfamily > PPM/PP2C Mn/Mg-dependent phosphatase families > clade F phosphatase (7):
AT1G34750, AT1G78200, AT2G34740, AT3G15260, AT4G28400, PAPP2C, PIA1

Protein modification > dephosphorylation > serine/threonine protein phosphatase superfamily > PPM/PP2C Mn/Mg-dependent phosphatase families > clade G phosphatase (2):
AT3G51470 PP2CG1

Protein modification > dephosphorylation > serine/threonine protein phosphatase superfamily > PPM/PP2C Mn/Mg-dependent phosphatase families > clade H phosphatase (2):
- AT1G09160 (Protein phosphatase 2C family protein)
- AT1G68410 (Protein phosphatase 2C family protein)

Protein modification > dephosphorylation > serine/threonine protein phosphatase superfamily > PPM/PP2C Mn/Mg-dependent phosphatase families > clade I phosphatase (2):
- AT4G31860 (Protein phosphatase 2C family protein)
- AT2G25070 (Protein phosphatase 2C family protein)

Protein modification > dephosphorylation > serine/threonine protein phosphatase superfamily > PPM/PP2C Mn/Mg-dependent phosphatase families > clade J phosphatase (2):
- AT3G63320 (Protein phosphatase 2C family protein)
- AT3G63340 (kinase superfamily protein)
